Organism: Streptococcus troglodytae. Proteins placed by automatic annotation (unreviewed entries).

Other members. Genes: efp (SRT_03080, A0A1L7LHF3)

Pathway: polypeptide chain elongation (protein biosynthesis) in Streptococcus troglodytae.
